One subsystem of EMBL GEMs Pseudacidovorax intermedius NS331, a genome-scale metabolic model of Pseudacidovorax intermedius NS331: 9 reactions and 4 genes.
The model file names no subsystems; reactions are grouped by the subsystem or pathway that their identifiers have in BiGG, VMH, KEGG or MetaCyc, so a group may be only a fragment of its pathway.

1. Acetylornithine deacetylase, EC 3.5.1.14, 3.5.1.16
   N2-Acetyl-L-ornithine + H2O => Acetate + L Ornithine  (cytosol)
   Genes: WP_058642312.1

2. Ornithine carbamoyltransferase, EC 2.1.3.3
   Carbamoyl phosphate + L Ornithine <=> L-Citrulline + H+ + Phosphate  (cytosol)

3. Arginase, EC 3.5.3.1
   L-Arginine + H2O => Urea + L Ornithine  (cytosol)
   Genes: WP_058640484.1

4. D alanyl aminopeptidase, EC 3.4.13.22
   D-Alanyl-D-alanine + H2O => 2 D-Alanine  (extracellular space)
   Genes: WP_058642636.1

5. Dihydroxy acid dehydratase  2 3 dihydroxy 3 methylpentanoate
   (R)-2,3-Dihydroxy-3-methylpentanoate => H2O + R 2 Oxo 3 methylpentanoate  (cytosol)
   Genes: WP_058642638.1

6. Isoleucine dehydrogenase, EC 1.4.1.20, 1.4.1.9
   H2O + L-Isoleucine + Nicotinamide adenine dinucleotide <=> H+ + Nicotinamide adenine dinucleotide - reduced + Ammonium + R 2 Oxo 3 methylpentanoate  (cytosol)

7. Formimidoylglutamase, EC 3.5.3.8
   H2O + N-Formimidoyl-L-glutamate => L-Glutamate + Formamide  (cytosol)

8. Methylmalonate semialdehyde dehydrogenase  acylating
   Coenzyme A + Nicotinamide adenine dinucleotide + S Methylmalonate semialdehyde => CO2 + Nicotinamide adenine dinucleotide - reduced + Propanoyl-CoA  (cytosol)

9. 5 deoxyribos 5 ylhomocysteinase, EC 4.4.1.21
   H2O + S-Ribosyl-L-homocysteine => L-Homocysteine + D-Ribose  (cytosol)

Genes: WP_058642312.1, WP_058640484.1, WP_058642636.1, WP_058642638.1

Subsystem: Amino acids and related molecules